# MDP0000525933 targets (part 1 of 3)

Organism: Malus domestica
Source: PlantRegMap
Method: promoter scan with the factor's binding motif, no further support

Genes with the motif in their promoter (4854):
MDP0000005892, MDP0000006982, MDP0000012693, MDP0000014365, MDP0000021376, MDP0000021772, MDP0000024484, MDP0000025145, MDP0000025413, MDP0000033458, MDP0000033699, MDP0000034413, MDP0000040235, MDP0000040238, MDP0000040248, MDP0000040255, MDP0000049514, MDP0000052249, MDP0000052862, MDP0000055896, MDP0000056935, MDP0000061330, MDP0000061332, MDP0000062070, MDP0000065975,
MDP0000069231, MDP0000076609, MDP0000083035, MDP0000083486, MDP0000085889, MDP0000085893, MDP0000087653, MDP0000090198, MDP0000094058, MDP0000095013, MDP0000097759, MDP0000118767, MDP0000118825, MDP0000118831, MDP0000118943, MDP0000119066, MDP0000119265, MDP0000119280, MDP0000119364, MDP0000119550, MDP0000119600, MDP0000119699, MDP0000119725, MDP0000119800, MDP0000119811,
MDP0000119814, MDP0000119818, MDP0000119995, MDP0000120003, MDP0000120172, MDP0000120204, MDP0000120214, MDP0000120325, MDP0000120430, MDP0000120543, MDP0000120778, MDP0000120828, MDP0000120934, MDP0000120966, MDP0000120987, MDP0000121116, MDP0000121243, MDP0000121291, MDP0000121305, MDP0000121309, MDP0000121520, MDP0000121575, MDP0000121576, MDP0000121594, MDP0000121598,
MDP0000121603, MDP0000121609, MDP0000121625, MDP0000121631, MDP0000121634, MDP0000121657, MDP0000121690, MDP0000121754, MDP0000121763, MDP0000121840, MDP0000121850, MDP0000121883, MDP0000121896, MDP0000121984, MDP0000121987, MDP0000122007, MDP0000122039, MDP0000122084, MDP0000122126, MDP0000122193, MDP0000122304, MDP0000122345, MDP0000122452, MDP0000122465, MDP0000122478,
MDP0000122554, MDP0000122847, MDP0000122904, MDP0000122913, MDP0000122961, MDP0000122978, MDP0000123025, MDP0000123186, MDP0000123242, MDP0000123251, MDP0000123414, MDP0000123455, MDP0000123463, MDP0000123659, MDP0000123667, MDP0000123816, MDP0000123905, MDP0000124015, MDP0000124063, MDP0000124089, MDP0000124102, MDP0000124197, MDP0000124211, MDP0000124254, MDP0000124281,
MDP0000124481, MDP0000124535, MDP0000124536, MDP0000124599, MDP0000124614, MDP0000124674, MDP0000124781, MDP0000124868, MDP0000124900, MDP0000124927, MDP0000124945, MDP0000124963, MDP0000125183, MDP0000125233, MDP0000125401, MDP0000125452, MDP0000125463, MDP0000125466, MDP0000125487, MDP0000125601, MDP0000125626, MDP0000125650, MDP0000125673, MDP0000125687, MDP0000125731,
MDP0000125777, MDP0000125782, MDP0000125950, MDP0000126049, MDP0000126108, MDP0000126178, MDP0000126184, MDP0000126295, MDP0000126347, MDP0000126384, MDP0000126770, MDP0000126801, MDP0000126842, MDP0000126972, MDP0000127005, MDP0000127009, MDP0000127015, MDP0000127024, MDP0000127146, MDP0000127231, MDP0000127332, MDP0000127499, MDP0000127501, MDP0000127503, MDP0000127617,
MDP0000127619, MDP0000127659, MDP0000127669, MDP0000127732, MDP0000127781, MDP0000127834, MDP0000127846, MDP0000127856, MDP0000127994, MDP0000128030, MDP0000128061, MDP0000128116, MDP0000128118, MDP0000128183, MDP0000128281, MDP0000128299, MDP0000128359, MDP0000128438, MDP0000128446, MDP0000128456, MDP0000128458, MDP0000128624, MDP0000128651, MDP0000128653, MDP0000128723,
MDP0000128767, MDP0000128803, MDP0000128856, MDP0000128880, MDP0000128896, MDP0000128950, MDP0000128979, MDP0000129126, MDP0000129220, MDP0000129221, MDP0000129532, MDP0000129639, MDP0000129677, MDP0000129913, MDP0000129926, MDP0000129937, MDP0000129940, MDP0000129965, MDP0000129970, MDP0000130010, MDP0000130016, MDP0000130036, MDP0000130060, MDP0000130183, MDP0000130368,
MDP0000130400, MDP0000130534, MDP0000130539, MDP0000130849, MDP0000130987, MDP0000130988, MDP0000131006, MDP0000131161, MDP0000131218, MDP0000131249, MDP0000131262, MDP0000131267, MDP0000131366, MDP0000131371, MDP0000131531, MDP0000131577, MDP0000131594, MDP0000131597, MDP0000131646, MDP0000131731, MDP0000131913, MDP0000131976, MDP0000131979, MDP0000132036, MDP0000132070,
MDP0000132207, MDP0000132209, MDP0000132263, MDP0000132426, MDP0000132437, MDP0000132521, MDP0000132595, MDP0000132630, MDP0000132654, MDP0000132758, MDP0000132885, MDP0000132890, MDP0000132922, MDP0000132952, MDP0000132973, MDP0000132977, MDP0000133120, MDP0000133162, MDP0000133198, MDP0000133203, MDP0000133340, MDP0000133347, MDP0000133423, MDP0000133854, MDP0000134189,
MDP0000134234, MDP0000134248, MDP0000134259, MDP0000134352, MDP0000134434, MDP0000134441, MDP0000134521, MDP0000134535, MDP0000134558, MDP0000134601, MDP0000134679, MDP0000134680, MDP0000134742, MDP0000134824, MDP0000134899, MDP0000134947, MDP0000135010, MDP0000135059, MDP0000135068, MDP0000135105, MDP0000135375, MDP0000135494, MDP0000135597, MDP0000135665, MDP0000135668,
MDP0000135721, MDP0000135827, MDP0000135926, MDP0000135954, MDP0000135974, MDP0000135985, MDP0000136030, MDP0000136032, MDP0000136041, MDP0000136078, MDP0000136104, MDP0000136194, MDP0000136236, MDP0000136533, MDP0000136546, MDP0000136601, MDP0000136626, MDP0000136642, MDP0000136691, MDP0000136698, MDP0000136708, MDP0000136713, MDP0000136727, MDP0000136728, MDP0000136776,
MDP0000136779, MDP0000136792, MDP0000136836, MDP0000137117, MDP0000137170, MDP0000137375, MDP0000137383, MDP0000137418, MDP0000137680, MDP0000137841, MDP0000137941, MDP0000137948, MDP0000137972, MDP0000137991, MDP0000138032, MDP0000138033, MDP0000138035, MDP0000138039, MDP0000138059, MDP0000138065, MDP0000138215, MDP0000138221, MDP0000138233, MDP0000138275, MDP0000138284,
MDP0000138301, MDP0000138367, MDP0000138466, MDP0000138467, MDP0000138489, MDP0000138669, MDP0000138692, MDP0000138721, MDP0000138737, MDP0000138743, MDP0000138811, MDP0000138852, MDP0000138853, MDP0000138860, MDP0000138874, MDP0000138890, MDP0000138993, MDP0000139000, MDP0000139035, MDP0000139052, MDP0000139303, MDP0000139330, MDP0000139362, MDP0000139392, MDP0000139433,
MDP0000139446, MDP0000139526, MDP0000139530, MDP0000139585, MDP0000139608, MDP0000139613, MDP0000139720, MDP0000139731, MDP0000139755, MDP0000139910, MDP0000139962, MDP0000140066, MDP0000140151, MDP0000140187, MDP0000140220, MDP0000140249, MDP0000140313, MDP0000140444, MDP0000140520, MDP0000140589, MDP0000140679, MDP0000140895, MDP0000140907, MDP0000141076, MDP0000141335,
MDP0000141372, MDP0000141429, MDP0000141448, MDP0000141758, MDP0000141786, MDP0000141800, MDP0000141810, MDP0000141814, MDP0000141837, MDP0000141881, MDP0000141889, MDP0000141908, MDP0000141909, MDP0000142037, MDP0000142107, MDP0000142188, MDP0000142206, MDP0000142242, MDP0000142408, MDP0000142446, MDP0000142484, MDP0000142530, MDP0000142665, MDP0000142667, MDP0000142668,
MDP0000142676, MDP0000142734, MDP0000142742, MDP0000142786, MDP0000142937, MDP0000142970, MDP0000143004, MDP0000143048, MDP0000143092, MDP0000143108, MDP0000143143, MDP0000143144, MDP0000143163, MDP0000143222, MDP0000143447, MDP0000143458, MDP0000143570, MDP0000143629, MDP0000143659, MDP0000143844, MDP0000144274, MDP0000144348, MDP0000144391, MDP0000144618, MDP0000144645,
MDP0000144846, MDP0000144933, MDP0000144960, MDP0000145032, MDP0000145198, MDP0000145323, MDP0000145511, MDP0000145512, MDP0000145525, MDP0000145527, MDP0000145554, MDP0000145760, MDP0000145858, MDP0000145897, MDP0000145985, MDP0000145996, MDP0000146054, MDP0000146076, MDP0000146296, MDP0000146310, MDP0000146365, MDP0000146396, MDP0000146424, MDP0000146449, MDP0000146605,
MDP0000146671, MDP0000146745, MDP0000146811, MDP0000146914, MDP0000146940, MDP0000146979, MDP0000146990, MDP0000147045, MDP0000147049, MDP0000147137, MDP0000147242, MDP0000147255, MDP0000147294, MDP0000147356, MDP0000147398, MDP0000147415, MDP0000147419, MDP0000147448, MDP0000147470, MDP0000147478, MDP0000147700, MDP0000147719, MDP0000147736, MDP0000147745, MDP0000147846,
MDP0000147875, MDP0000147890, MDP0000147914, MDP0000148258, MDP0000148535, MDP0000148645, MDP0000148722, MDP0000148815, MDP0000148952, MDP0000149007, MDP0000149008, MDP0000149088, MDP0000149168, MDP0000149176, MDP0000149222, MDP0000149320, MDP0000149339, MDP0000149346, MDP0000149385, MDP0000149417, MDP0000149474, MDP0000149527, MDP0000149531, MDP0000149551, MDP0000149570,
MDP0000149577, MDP0000149633, MDP0000149663, MDP0000149835, MDP0000149943, MDP0000150088, MDP0000150092, MDP0000150136, MDP0000150162, MDP0000150239, MDP0000150450, MDP0000150465, MDP0000150490, MDP0000150492, MDP0000150528, MDP0000150692, MDP0000150749, MDP0000150777, MDP0000150823, MDP0000150877, MDP0000150999, MDP0000151011, MDP0000151185, MDP0000151202, MDP0000151227,
MDP0000151239, MDP0000151273, MDP0000151429, MDP0000151484, MDP0000151526, MDP0000151647, MDP0000151688, MDP0000151871, MDP0000151903, MDP0000151939, MDP0000152067, MDP0000152120, MDP0000152140, MDP0000152263, MDP0000152287, MDP0000152364, MDP0000152366, MDP0000152377, MDP0000152387, MDP0000152410, MDP0000152438, MDP0000152456, MDP0000152654, MDP0000152700, MDP0000152703,
MDP0000152705, MDP0000152719, MDP0000152771, MDP0000152807, MDP0000153023, MDP0000153126, MDP0000153201, MDP0000153354, MDP0000153381, MDP0000153424, MDP0000153450, MDP0000153609, MDP0000153725, MDP0000153802, MDP0000153839, MDP0000153883, MDP0000153928, MDP0000153961, MDP0000154121, MDP0000154199, MDP0000154214, MDP0000154312, MDP0000154438, MDP0000154442, MDP0000154475,
MDP0000154549, MDP0000154668, MDP0000154686, MDP0000154986, MDP0000155018, MDP0000155077, MDP0000155190, MDP0000155199, MDP0000155206, MDP0000155253, MDP0000155304, MDP0000155503, MDP0000155610, MDP0000155715, MDP0000155725, MDP0000155731, MDP0000155746, MDP0000155805, MDP0000156088, MDP0000156100, MDP0000156131, MDP0000156232, MDP0000156236, MDP0000156297, MDP0000156298,
MDP0000156337, MDP0000156351, MDP0000156363, MDP0000156389, MDP0000156587, MDP0000156700, MDP0000156841, MDP0000156895, MDP0000156980, MDP0000156988, MDP0000157029, MDP0000157033, MDP0000157034, MDP0000157072, MDP0000157113, MDP0000157231, MDP0000157397, MDP0000157419, MDP0000157423, MDP0000157499, MDP0000157525, MDP0000157538, MDP0000157606, MDP0000157686, MDP0000157712,
MDP0000157771, MDP0000157809, MDP0000157824, MDP0000157852, MDP0000157854, MDP0000157879, MDP0000157929, MDP0000157946, MDP0000158102, MDP0000158139, MDP0000158237, MDP0000158341, MDP0000158387, MDP0000158403, MDP0000158413, MDP0000158436, MDP0000158453, MDP0000158598, MDP0000158667, MDP0000158669, MDP0000158720, MDP0000158812, MDP0000158815, MDP0000158842, MDP0000158855,
MDP0000158877, MDP0000158888, MDP0000159111, MDP0000159246, MDP0000159448, MDP0000159491, MDP0000159537, MDP0000159601, MDP0000159620, MDP0000159649, MDP0000159656, MDP0000159747, MDP0000159786, MDP0000159797, MDP0000159869, MDP0000159916, MDP0000159961, MDP0000160047, MDP0000160062, MDP0000160076, MDP0000160080, MDP0000160107, MDP0000160181, MDP0000160248, MDP0000160288,
MDP0000160327, MDP0000160402, MDP0000160422, MDP0000160454, MDP0000160526, MDP0000160541, MDP0000160569, MDP0000160802, MDP0000160924, MDP0000160946, MDP0000160980, MDP0000161139, MDP0000161157, MDP0000161177, MDP0000161194, MDP0000161275, MDP0000161288, MDP0000161314, MDP0000161338, MDP0000161368, MDP0000161376, MDP0000161383, MDP0000161397, MDP0000161398, MDP0000161417,
MDP0000161487, MDP0000161505, MDP0000161533, MDP0000161691, MDP0000161757, MDP0000161758, MDP0000161838, MDP0000161957, MDP0000161981, MDP0000162032, MDP0000162425, MDP0000162514, MDP0000162515, MDP0000162529, MDP0000162579, MDP0000162584, MDP0000162593, MDP0000162707, MDP0000162763, MDP0000162786, MDP0000162817, MDP0000162834, MDP0000162897, MDP0000162939, MDP0000163134,
MDP0000163157, MDP0000163246, MDP0000163248, MDP0000163274, MDP0000163346, MDP0000163448, MDP0000163467, MDP0000163471, MDP0000163493, MDP0000163540, MDP0000163645, MDP0000163755, MDP0000163831, MDP0000163852, MDP0000163931, MDP0000164082, MDP0000164161, MDP0000164409, MDP0000164430, MDP0000164497, MDP0000164521, MDP0000164568, MDP0000164577, MDP0000164620, MDP0000164653,
MDP0000164823, MDP0000164847, MDP0000164957, MDP0000164958, MDP0000165129, MDP0000165273, MDP0000165295, MDP0000165341, MDP0000165352, MDP0000165486, MDP0000165534, MDP0000165584, MDP0000165593, MDP0000165594, MDP0000165690, MDP0000165715, MDP0000165749, MDP0000165859, MDP0000165865, MDP0000165946, MDP0000165990, MDP0000166041, MDP0000166124, MDP0000166278, MDP0000166404,
MDP0000166432, MDP0000166584, MDP0000166647, MDP0000166687, MDP0000166790, MDP0000166861, MDP0000166886, MDP0000166913, MDP0000167161, MDP0000167199, MDP0000167253, MDP0000167281, MDP0000167299, MDP0000167309, MDP0000167338, MDP0000167354, MDP0000167386, MDP0000167389, MDP0000167570, MDP0000167870, MDP0000167888, MDP0000167915, MDP0000167937, MDP0000167979, MDP0000167989,
MDP0000168054, MDP0000168100, MDP0000168101, MDP0000168165, MDP0000168203, MDP0000168263, MDP0000168547, MDP0000168556, MDP0000168652, MDP0000168773, MDP0000168835, MDP0000168857, MDP0000168897, MDP0000168904, MDP0000169113, MDP0000169216, MDP0000169241, MDP0000169338, MDP0000169407, MDP0000169428, MDP0000169497, MDP0000169599, MDP0000169719, MDP0000169812, MDP0000169903,
MDP0000170189, MDP0000170221, MDP0000170285, MDP0000170403, MDP0000170450, MDP0000170457, MDP0000170501, MDP0000170673, MDP0000170708, MDP0000170822, MDP0000170853, MDP0000170857, MDP0000170858, MDP0000170863, MDP0000170865, MDP0000170940, MDP0000171185, MDP0000171216, MDP0000171268, MDP0000171453, MDP0000171509, MDP0000171563, MDP0000171628, MDP0000171686, MDP0000171730,
MDP0000171753, MDP0000171847, MDP0000171850, MDP0000171920, MDP0000171924, MDP0000172014, MDP0000172030, MDP0000172052, MDP0000172063, MDP0000172095, MDP0000172148, MDP0000172177, MDP0000172186, MDP0000172287, MDP0000172375, MDP0000172376, MDP0000172393, MDP0000172418, MDP0000172436, MDP0000172451, MDP0000172452, MDP0000172454, MDP0000172456, MDP0000172493, MDP0000172495,
MDP0000172510, MDP0000172862, MDP0000172879, MDP0000172885, MDP0000172961, MDP0000173149, MDP0000173174, MDP0000173414, MDP0000173425, MDP0000173498, MDP0000173749, MDP0000173769, MDP0000173822, MDP0000173856, MDP0000173962, MDP0000174216, MDP0000174282, MDP0000174309, MDP0000174368, MDP0000174383, MDP0000174407, MDP0000174469, MDP0000174515, MDP0000174818, MDP0000174822,
MDP0000174961, MDP0000175004, MDP0000175055, MDP0000175169, MDP0000175175, MDP0000175177, MDP0000175226, MDP0000175245, MDP0000175375, MDP0000175433, MDP0000175487, MDP0000175555, MDP0000175650, MDP0000175827, MDP0000175835, MDP0000175861, MDP0000175904, MDP0000175934, MDP0000175950, MDP0000175999, MDP0000176031, MDP0000176096, MDP0000176133, MDP0000176217, MDP0000176225,
MDP0000176263, MDP0000176373, MDP0000176409, MDP0000176449, MDP0000176530, MDP0000176576, MDP0000176578, MDP0000176749, MDP0000176755, MDP0000176798, MDP0000176820, MDP0000176975, MDP0000177041, MDP0000177061, MDP0000177080, MDP0000177099, MDP0000177127, MDP0000177131, MDP0000177168, MDP0000177219, MDP0000177378, MDP0000177542, MDP0000177568, MDP0000177717, MDP0000177778,
MDP0000177804, MDP0000177850, MDP0000177891, MDP0000177991, MDP0000178035, MDP0000178249, MDP0000178307, MDP0000178400, MDP0000178482, MDP0000178506, MDP0000178521, MDP0000178527, MDP0000178586, MDP0000178717, MDP0000178783, MDP0000178814, MDP0000178948, MDP0000179074, MDP0000179083, MDP0000179119, MDP0000179121, MDP0000179145, MDP0000179176, MDP0000179339, MDP0000179421,
MDP0000179423, MDP0000179437, MDP0000179656, MDP0000179716, MDP0000179760, MDP0000179769, MDP0000179901, MDP0000180005, MDP0000180310, MDP0000180376, MDP0000180409, MDP0000180410, MDP0000180442, MDP0000180538, MDP0000180637, MDP0000180752, MDP0000180764, MDP0000180825, MDP0000180936, MDP0000180995, MDP0000181026, MDP0000181135, MDP0000181150, MDP0000181167, MDP0000181206,
MDP0000181324, MDP0000181414, MDP0000181419, MDP0000181464, MDP0000181524, MDP0000181606, MDP0000181802, MDP0000181883, MDP0000181940, MDP0000182063, MDP0000182066, MDP0000182082, MDP0000182164, MDP0000182172, MDP0000182176, MDP0000182262, MDP0000182336, MDP0000182418, MDP0000182487, MDP0000182579, MDP0000182589, MDP0000182631, MDP0000182674, MDP0000182695, MDP0000182885,
MDP0000182903, MDP0000182939, MDP0000182948, MDP0000182957, MDP0000183110, MDP0000183112, MDP0000183257, MDP0000183490, MDP0000183506, MDP0000183540, MDP0000183588, MDP0000183898, MDP0000184002, MDP0000184031, MDP0000184045, MDP0000184140, MDP0000184143, MDP0000184234, MDP0000184308, MDP0000184459, MDP0000184480, MDP0000184567, MDP0000184606, MDP0000184610, MDP0000184970,
MDP0000185169, MDP0000185238, MDP0000185253, MDP0000185288, MDP0000185315, MDP0000185340, MDP0000185430, MDP0000185455, MDP0000185661, MDP0000185794, MDP0000185796, MDP0000185820, MDP0000185953, MDP0000186009, MDP0000186016, MDP0000186200, MDP0000186207, MDP0000186226, MDP0000186231, MDP0000186381, MDP0000186423, MDP0000186497, MDP0000186511, MDP0000186547, MDP0000186553,
MDP0000186579, MDP0000186584, MDP0000186627, MDP0000186666, MDP0000186694, MDP0000186699, MDP0000186702, MDP0000186775, MDP0000186783, MDP0000186872, MDP0000187200, MDP0000187268, MDP0000187637, MDP0000187655, MDP0000187697, MDP0000187760, MDP0000187830, MDP0000187921, MDP0000187924, MDP0000187986, MDP0000187988, MDP0000188003, MDP0000188077, MDP0000188113, MDP0000188138,
MDP0000188304, MDP0000188322, MDP0000188529, MDP0000188531, MDP0000188562, MDP0000188633, MDP0000188873, MDP0000188935, MDP0000188945, MDP0000189078, MDP0000189128, MDP0000189328, MDP0000189372, MDP0000189486, MDP0000189619, MDP0000189624, MDP0000189718, MDP0000189736, MDP0000189932, MDP0000190030, MDP0000190066, MDP0000190067, MDP0000190132, MDP0000190175, MDP0000190194,
MDP0000190247, MDP0000190259, MDP0000190363, MDP0000190369, MDP0000190460, MDP0000190504, MDP0000190525, MDP0000190553, MDP0000190810, MDP0000191048, MDP0000191287, MDP0000191379, MDP0000191432, MDP0000191453, MDP0000191469, MDP0000191488, MDP0000191584, MDP0000191609, MDP0000191663, MDP0000191667, MDP0000191698, MDP0000191786, MDP0000191853, MDP0000191873, MDP0000191926,
MDP0000191938, MDP0000191949, MDP0000191994, MDP0000192108, MDP0000192109, MDP0000192236, MDP0000192366, MDP0000192433, MDP0000192506, MDP0000192591, MDP0000192603, MDP0000192617, MDP0000192637, MDP0000192638, MDP0000192796, MDP0000192797, MDP0000192850, MDP0000192956, MDP0000192960, MDP0000192967, MDP0000193050, MDP0000193095, MDP0000193201, MDP0000193393, MDP0000193465,
MDP0000193481, MDP0000193532, MDP0000193542, MDP0000193559, MDP0000193605, MDP0000193649, MDP0000193655, MDP0000193686, MDP0000193729, MDP0000193798, MDP0000193812, MDP0000193819, MDP0000193828, MDP0000193833, MDP0000194053, MDP0000194096, MDP0000194146, MDP0000194305, MDP0000194408, MDP0000194507, MDP0000194538, MDP0000194613, MDP0000194627, MDP0000194748, MDP0000194989,
MDP0000195013, MDP0000195027, MDP0000195148, MDP0000195251, MDP0000195265, MDP0000195279, MDP0000195573, MDP0000195636, MDP0000195713, MDP0000195716, MDP0000195743, MDP0000195781, MDP0000195882, MDP0000195904, MDP0000195966, MDP0000195974, MDP0000196064, MDP0000196238, MDP0000196402, MDP0000196408, MDP0000196436, MDP0000196474, MDP0000196491, MDP0000196515, MDP0000196647,
MDP0000196686, MDP0000197117, MDP0000197162, MDP0000197219, MDP0000197361, MDP0000197402, MDP0000197458, MDP0000197480, MDP0000197483, MDP0000197509, MDP0000197562, MDP0000197624, MDP0000197725, MDP0000197812, MDP0000197874, MDP0000197886, MDP0000197939, MDP0000197971, MDP0000198012, MDP0000198026, MDP0000198079, MDP0000198096, MDP0000198103, MDP0000198126, MDP0000198243,
MDP0000198407, MDP0000198482, MDP0000198590, MDP0000198602, MDP0000198955, MDP0000199002, MDP0000199093, MDP0000199184, MDP0000199269, MDP0000199371, MDP0000199451, MDP0000199524, MDP0000199531, MDP0000199661, MDP0000199665, MDP0000199789, MDP0000199795, MDP0000199883, MDP0000199896, MDP0000199898, MDP0000199982, MDP0000200231, MDP0000200318, MDP0000200319, MDP0000200376,
MDP0000200382, MDP0000200482, MDP0000200682, MDP0000200696, MDP0000200740, MDP0000200771, MDP0000200810, MDP0000200820, MDP0000200882, MDP0000200985, MDP0000201016, MDP0000201030, MDP0000201056, MDP0000201082, MDP0000201103, MDP0000201205, MDP0000201271, MDP0000201458, MDP0000201554, MDP0000201559, MDP0000201642, MDP0000201745, MDP0000201747, MDP0000201755, MDP0000201802,
MDP0000201872, MDP0000201958, MDP0000202118, MDP0000202143, MDP0000202155, MDP0000202157, MDP0000202242, MDP0000202282, MDP0000202307, MDP0000202350, MDP0000202465, MDP0000202473, MDP0000202656, MDP0000202690, MDP0000202726, MDP0000202739, MDP0000202810, MDP0000203157, MDP0000203199, MDP0000203241, MDP0000203242, MDP0000203274, MDP0000203275, MDP0000203322, MDP0000203385,
MDP0000203391, MDP0000203626, MDP0000203688, MDP0000203723, MDP0000203733, MDP0000203783, MDP0000203884, MDP0000203894, MDP0000203904, MDP0000203939, MDP0000203941, MDP0000204077, MDP0000204122, MDP0000204346, MDP0000204371, MDP0000204437, MDP0000204514, MDP0000204548, MDP0000204569, MDP0000204678, MDP0000204819, MDP0000204871, MDP0000204886, MDP0000205001, MDP0000205080,
MDP0000205111, MDP0000205145, MDP0000205176, MDP0000205440, MDP0000205674, MDP0000205699, MDP0000205772, MDP0000205850, MDP0000205874, MDP0000205957, MDP0000205983, MDP0000206144, MDP0000206276, MDP0000206290, MDP0000206440, MDP0000206441, MDP0000206692, MDP0000206791, MDP0000206858, MDP0000206889, MDP0000206910, MDP0000206914, MDP0000207019, MDP0000207079, MDP0000207130,
MDP0000207352, MDP0000207354, MDP0000207423, MDP0000207484, MDP0000207564, MDP0000207571, MDP0000207588, MDP0000207708, MDP0000207725, MDP0000207800, MDP0000207848, MDP0000207938, MDP0000208065, MDP0000208072, MDP0000208135, MDP0000208207, MDP0000208220, MDP0000208242, MDP0000208275, MDP0000208334, MDP0000208401, MDP0000208487, MDP0000208514, MDP0000208604, MDP0000208620,
MDP0000208752, MDP0000208843, MDP0000208874, MDP0000208913, MDP0000209028, MDP0000209431, MDP0000209490, MDP0000209502, MDP0000209590, MDP0000209633, MDP0000209818, MDP0000209820, MDP0000209887, MDP0000209947, MDP0000210039, MDP0000210087, MDP0000210334, MDP0000210336, MDP0000210355, MDP0000210372, MDP0000210400, MDP0000210406, MDP0000210484, MDP0000210492, MDP0000210716,
MDP0000210840, MDP0000210865, MDP0000210968, MDP0000211023, MDP0000211180, MDP0000211187, MDP0000211216, MDP0000211222, MDP0000211229, MDP0000211439, MDP0000211492, MDP0000211533, MDP0000211550, MDP0000211581, MDP0000211600, MDP0000211603, MDP0000211630, MDP0000211698, MDP0000211739, MDP0000211807, MDP0000211810, MDP0000211904, MDP0000211938, MDP0000211991, MDP0000212007,
MDP0000212159, MDP0000212239, MDP0000212453, MDP0000212545, MDP0000212622, MDP0000212626, MDP0000212634, MDP0000212651, MDP0000212716, MDP0000212849, MDP0000212901, MDP0000212924, MDP0000212999, MDP0000213002, MDP0000213102, MDP0000213126, MDP0000213169, MDP0000213380, MDP0000213404, MDP0000213431, MDP0000213448, MDP0000213477, MDP0000213481, MDP0000213574, MDP0000213908,
MDP0000214200, MDP0000214352, MDP0000214365, MDP0000214569, MDP0000214678, MDP0000214924, MDP0000214925, MDP0000214969, MDP0000215116, MDP0000215224, MDP0000215279, MDP0000215288, MDP0000215332, MDP0000215444, MDP0000215583, MDP0000215609, MDP0000215635, MDP0000215674, MDP0000215835, MDP0000215846, MDP0000216187, MDP0000216230, MDP0000216269, MDP0000216417, MDP0000216553,
MDP0000216586, MDP0000216605, MDP0000216667, MDP0000216679, MDP0000216696, MDP0000216771, MDP0000216957, MDP0000217009, MDP0000217046, MDP0000217138, MDP0000217184, MDP0000217215, MDP0000217406, MDP0000217467, MDP0000217485, MDP0000217499, MDP0000217554, MDP0000217773, MDP0000217799, MDP0000217860, MDP0000218031, MDP0000218073, MDP0000218175, MDP0000218297, MDP0000218361,
MDP0000218367, MDP0000218469, MDP0000218504, MDP0000218595, MDP0000218729, MDP0000218929, MDP0000218945, MDP0000219014, MDP0000219091, MDP0000219102, MDP0000219146, MDP0000219163, MDP0000219187, MDP0000219268, MDP0000219539, MDP0000219689, MDP0000219690, MDP0000219695, MDP0000219841, MDP0000219910, MDP0000220074, MDP0000220095, MDP0000220099, MDP0000220163, MDP0000220167,
MDP0000220199, MDP0000220242, MDP0000220285, MDP0000220511, MDP0000220519, MDP0000220526, MDP0000220589, MDP0000220590, MDP0000220599, MDP0000220636, MDP0000220684, MDP0000220977, MDP0000220989, MDP0000221047, MDP0000221075, MDP0000221093, MDP0000221154, MDP0000221184, MDP0000221211, MDP0000221477, MDP0000221561, MDP0000221637, MDP0000221672, MDP0000221796, MDP0000221809,
MDP0000221920, MDP0000221926, MDP0000221973, MDP0000222013, MDP0000222098, MDP0000222195, MDP0000222202, MDP0000222225, MDP0000222238, MDP0000222248, MDP0000222318, MDP0000222404, MDP0000222437, MDP0000222486, MDP0000222612, MDP0000222668, MDP0000222708, MDP0000222720, MDP0000222924, MDP0000223038, MDP0000223079, MDP0000223153, MDP0000223220, MDP0000223324, MDP0000223397
